A KEGG organism pathway
Organism: Candidatus Phytoplasma australasiaticum subsp. australasiaticum (Prokaryotes > Bacteria > Mycoplasmatota > Phytoplasma)
Projected from a reference pathway through KEGG orthologs, so not all of it need apply to this organism.
Only part of this genome's gene assignments is listed here.

Reaction sequence 1:
Step 1: Pyruvate + Thiamin diphosphate => 2-(alpha-Hydroxyethyl)thiamine diphosphate. Pyruvate + Thiamin diphosphate <=> 2-(alpha-Hydroxyethyl)thiamine diphosphate + CO2 (R00014, EC 1.2.4.1). Catalysed by pyruvate dehydrogenase E1 component subunit alpha: pdhA (H7685_002130); pyruvate dehydrogenase E1 component subunit beta: H7685_002125.
Step 2: 2-(alpha-Hydroxyethyl)thiamine diphosphate + Enzyme N6-(lipoyl)lysine <=> [Dihydrolipoyllysine-residue acetyltransferase] S-acetyldihydrolipoyllysine + Thiamin diphosphate (R03270, EC 1.2.4.1). Catalysed by pyruvate dehydrogenase E1 component subunit alpha: pdhA; pyruvate dehydrogenase E1 component subunit beta: H7685_002125.
Step 3: [Dihydrolipoyllysine-residue acetyltransferase] S-acetyldihydrolipoyllysine => Acetyl-CoA + Enzyme N6-(dihydrolipoyl)lysine. Acetyl-CoA + Enzyme N6-(dihydrolipoyl)lysine <=> CoA + [Dihydrolipoyllysine-residue acetyltransferase] S-acetyldihydrolipoyllysine (R02569, EC 2.3.1.12). Catalysed by pyruvate dehydrogenase E2 component (dihydrolipoyllysine-residue acetyltransferase): H7685_002115.
  Alternative to steps 1-3: Pyruvate => Acetyl-CoA. Pyruvate + CoA + NAD+ <=> Acetyl-CoA + CO2 + NADH + H+ (R00209, EC 1.2.1.104). Catalysed by pyruvate dehydrogenase E1 component subunit alpha: pdhA; pyruvate dehydrogenase E1 component subunit beta: H7685_002125; dihydrolipoyl dehydrogenase: lpdA (H7685_002110); pyruvate dehydrogenase E2 component (dihydrolipoyllysine-residue acetyltransferase): H7685_002115.
Step 4: Enzyme N6-(dihydrolipoyl)lysine <=> Enzyme N6-(lipoyl)lysine. Enzyme N6-(dihydrolipoyl)lysine + NAD+ <=> Enzyme N6-(lipoyl)lysine + NADH + H+ (R07618, EC 1.8.1.4). Catalysed by dihydrolipoyl dehydrogenase: lpdA.

Further reactions:
  Dihydrolipoylprotein <=> Lipoylprotein. Dihydrolipoylprotein + NAD+ <=> Lipoylprotein + NADH + H+ (R03815, EC 1.8.1.4). Catalysed by dihydrolipoyl dehydrogenase: lpdA.
  (R)-Lipoate => Lipoyl-AMP. ATP + (R)-Lipoate <=> Diphosphate + Lipoyl-AMP (R07770, EC 6.3.1.20). Catalysed by lipoate---protein ligase: H7685_001765.
  Octanoic acid => [Lipoyl-carrier protein E2]-N6-octanoyl-L-lysine. ATP + Octanoic acid + Lipoyl-carrier protein E2 <=> [Lipoyl-carrier protein E2]-N6-octanoyl-L-lysine + AMP + Diphosphate (R12429, EC 6.3.1.20). Catalysed by lipoate---protein ligase: H7685_001765.
  (R)-Lipoate => Lipoylprotein. ATP + (R)-Lipoate + Glycine cleavage system H <=> Lipoylprotein + AMP + Diphosphate (R12433, EC 6.3.1.20). Catalysed by lipoate---protein ligase: H7685_001765.
  Dihydrolipoate => Dihydrolipoyl-AMP. ATP + Dihydrolipoate <=> Dihydrolipoyl-AMP + Diphosphate (R12434). Catalysed by lipoate---protein ligase: H7685_001765.
  (R)-Lipoate => Enzyme N6-(lipoyl)lysine. ATP + (R)-Lipoate + Lipoyl-carrier protein E2 <=> Enzyme N6-(lipoyl)lysine + AMP + Diphosphate (R12449, EC 6.3.1.20). Catalysed by lipoate---protein ligase: H7685_001765.

The pathway described above: Lipoic acid metabolism - Candidatus Phytoplasma australasiaticum subsp. australasiaticum
KEGG pathway pphs00785
Class: Metabolism > Metabolism of cofactors and vitamins

Modules complete in this genome:
  Pyruvate oxidation, pyruvate => acetyl-CoA (M00307)
